Organism: Populus trichocarpa
Source: MapMan bin assignment (PLAZA 5.0)

Genes assigned to this bin (4):
LOC18098152 LOC7474571 LOC7474893 LOC7485641

MapMan bin: Chromatin organisation > nucleosome remodeling > SWI/SNF chromatin remodeling complexes > BAF-type modules > component BRD
Identifier: 12.4.1.2.2
Parent bin: Chromatin organisation > nucleosome remodeling > SWI/SNF chromatin remodeling complexes > BAF-type modules
